Organism: Leishmania mexicana MHOM/GT/2001/U1103. Proteins placed by automatic annotation (unreviewed entries).

Sub-pathway: (S)-3-hydroxy-3-methylglutaryl-CoA from 3-isovaleryl-CoA
Step 2 of 3: methylcrotonoyl-CoA carboxylase (EC 6.4.1.4). Genes: LMXM_11_0590 (E9ANK4)
  3-methylbut-2-enoyl-CoA + hydrogencarbonate + ATP = 3-methyl-(2E)-glutaconyl-CoA + ADP + phosphate + H(+) [RHEA:13589]

Pathway: L-leucine degradation (amino-acid degradation) in Leishmania mexicana MHOM/GT/2001/U1103.
